Organism: Streptomyces buecherae. Proteins placed by automatic annotation (unreviewed entries).

Sub-pathway: dimethylallyl diphosphate from (2E)-4-hydroxy-3-methylbutenyl diphosphate
Step 1 of 1: 4-hydroxy-3-methylbut-2-enyl diphosphate reductase (EC 1.17.7.4). Genes: ispH (HUT08_24145, A0A7G8KBE2), ispH (HUT08_24320, A0A7H8NCF8)
  isopentenyl diphosphate + 2 oxidized [2Fe-2S]-[ferredoxin] + H2O = (2E)-4-hydroxy-3-methylbut-2-enyl diphosphate + 2 reduced [2Fe-2S]-[ferredoxin] + 2 H(+) [RHEA:24488]
  dimethylallyl diphosphate + 2 oxidized [2Fe-2S]-[ferredoxin] + H2O = (2E)-4-hydroxy-3-methylbut-2-enyl diphosphate + 2 reduced [2Fe-2S]-[ferredoxin] + 2 H(+) [RHEA:24825]

Sub-pathway: dimethylallyl diphosphate from isopentenyl diphosphate
Step 1 of 1: isopentenyl-diphosphate Delta-isomerase (EC 5.3.3.2). Genes: idi (HUT08_04490, A0A7H8N3K2)
  isopentenyl diphosphate = dimethylallyl diphosphate [RHEA:23284]

Pathway: dimethylallyl diphosphate biosynthesis (isoprenoid biosynthesis) in Streptomyces buecherae.
